DNA replication in Dyadobacter frigoris

Class: Genetic information processing. Proteins placed by automatic annotation (unreviewed entries).

Member: ribonucleoside-diphosphate reductase (EC 1.17.4.1). Genes: FDK13_21970 (A0A4U6D640)
  a 2'-deoxyribonucleoside 5'-diphosphate + [thioredoxin]-disulfide + H2O = a ribonucleoside 5'-diphosphate + [thioredoxin]-dithiol [RHEA:23252]
Other members. Genes: FDK13_03535 (A0A4U6DDA4)
